A KEGG organism pathway
Organism: Podospora pseudopauciseta (Eukaryotes > Fungi > Ascomycetes > Sordariomycetes)
Derived from the reference map by orthology, which does not show that the pathway is active here.
Only part of this genome's gene assignments is listed here.

Reaction sequence 1 (genes listed for only part of it)
(1) L-Valine <=> 3-Methyl-2-oxobutanoic acid. Reaction R01214.
(2) 3-Methyl-2-oxobutanoic acid => 2-Dehydropantoate. 5,10-Methylenetetrahydrofolate + 3-Methyl-2-oxobutanoic acid + H2O <=> Tetrahydrofolate + 2-Dehydropantoate (R01226, EC 2.1.2.11). Catalysed by 3-methyl-2-oxobutanoate hydroxymethyltransferase: ECM31 (QC763_407450).
(3) 2-Dehydropantoate <=> (R)-Pantoate. (R)-Pantoate + NADP+ <=> 2-Dehydropantoate + NADPH + H+ (R02472, EC 1.1.1.169). Catalysed by 2-dehydropantoate 2-reductase: PAN5_1 (QC763_000300).
(4) New starting compound: L-Aspartate => beta-Alanine. Reaction R00489.
(5) (R)-Pantoate + beta-Alanine => Pantothenate. ATP + (R)-Pantoate + beta-Alanine <=> AMP + Diphosphate + Pantothenate (R02473, EC 6.3.2.1). Catalysed by pantoate--beta-alanine ligase: pan6 (QC763_303020).

Further reactions
(R)-4'-Phosphopantothenoyl-L-cysteine => Pantetheine 4'-phosphate. (R)-4'-Phosphopantothenoyl-L-cysteine <=> Pantetheine 4'-phosphate + CO2 (R03269, EC 4.1.1.36). Catalysed by phosphopantothenoylcysteine decarboxylase: QC763_212520.
D-4'-Phosphopantothenate => (R)-4'-Phosphopantothenoyl-L-cysteine. ATP + D-4'-Phosphopantothenate + L-Cysteine <=> AMP + Diphosphate + (R)-4'-Phosphopantothenoyl-L-cysteine (R04230, EC 6.3.2.51). Catalysed by phosphopantothenate---cysteine ligase (ATP): CAB2 (QC763_117370).
Dephospho-CoA => CoA. ATP + Dephospho-CoA <=> ADP + CoA (R00130, EC 2.7.1.24). Catalysed by dephospho-CoA kinase: CAB5 (QC763_705290).
CoA + Apo-[acyl-carrier protein] => Acyl-carrier protein + Adenosine 3',5'-bisphosphate. CoA + Apo-[acyl-carrier protein] <=> Adenosine 3',5'-bisphosphate + Acyl-carrier protein (R01625, EC 2.7.8.-). Catalysed by 4'-phosphopantetheinyl transferase: QC763_115190.
Pyruvate => (S)-2-Acetolactate. (S)-2-Acetolactate + CO2 <=> 2 Pyruvate (R00226, EC 2.2.1.6). Catalysed by acetolactate synthase I/II/III large subunit: ILV2 (QC763_303200); acetolactate synthase I/III small subunit: ILV6 (QC763_306450).
(S)-2-Acetolactate => (R)-2,3-Dihydroxy-3-methylbutanoate. (R)-2,3-Dihydroxy-3-methylbutanoate + NADP+ <=> (S)-2-Acetolactate + NADPH + H+ (R04439, EC 1.1.1.86). Catalysed by ketol-acid reductoisomerase: ILV5 (QC763_201050).

The pathway described above: Pantothenate and CoA biosynthesis - Podospora pseudopauciseta
KEGG pathway ppsp00770
Class: Metabolism > Metabolism of cofactors and vitamins

Modules complete in this genome
Valine/isoleucine biosynthesis, pyruvate => valine / 2-oxobutanoate => isoleucine (M00019)
